# Photosynthesis > photorespiration > glycine decarboxylase complex > glycine dehydrogenase component P-protein

Organism: Oryza alta
Source: MapMan bin assignment (PLAZA 5.0)

Genes assigned to this bin (2):
- GWHGAZTO004672
- GWHGAZTO057047

Identifier: 1.3.4.1
Parent bin: Photosynthesis > photorespiration > glycine decarboxylase complex
